Organism: Oropetium thomaeum
Source: MapMan bin assignment (PLAZA 5.0)

Genes assigned to this bin (2):
- Ot_Chr4_g26518
- Ot_Chr4_gn34901

MapMan bin: Nucleotide metabolism > purines > catabolism > xanthine dehydrogenase (XDH)
Identifier: 6.1.5.4
Parent bin: Nucleotide metabolism > purines > catabolism
